Organism: Glossina pallidipes. Proteins placed by automatic annotation (unreviewed entries).

Other members. Genes: GPAI022925 (A0A1A9ZRN6), GPAI038908 (A0A1B0A9W5)

Pathway: sphingolipid metabolism (lipid metabolism) in Glossina pallidipes.
